L-isoleucine biosynthesis in Neurospora crassa OR74A

Class: Amino-acid biosynthesis. Proteins placed by automatic annotation (unreviewed entries).

Sub-pathway: 2-oxobutanoate from L-threonine
Step 1 of 1: threonine ammonia-lyase (EC 4.3.1.19). Genes: NCU02450 (V5IKE2)
  L-threonine = 2-oxobutanoate + NH4(+) [RHEA:22108]

Sub-pathway: L-isoleucine from 2-oxobutanoate
Step 1 of 4: acetolactate synthase (EC 2.2.1.6). Genes: NCU07982 (V5INN6)
  2 pyruvate + H(+) = (2S)-2-acetolactate + CO2 [RHEA:25249]
Step 3 of 4: dihydroxy-acid dehydratase (EC 4.2.1.9). Genes: NCU05683 (Q7SBQ5)
  (2R)-2,3-dihydroxy-3-methylbutanoate = 3-methyl-2-oxobutanoate + H2O [RHEA:24809]
  (2R,3R)-2,3-dihydroxy-3-methylpentanoate = (S)-3-methyl-2-oxopentanoate + H2O [RHEA:27694]
Step 3 of 4: dihydroxy-acid dehydratase (EC 4.2.1.9). Genes: NCU04579 (Q1K658)
  (2R,3R)-2,3-dihydroxy-3-methylpentanoate = (S)-3-methyl-2-oxopentanoate + H2O [RHEA:27694]
  (2R)-2,3-dihydroxy-3-methylbutanoate = 3-methyl-2-oxobutanoate + H2O [RHEA:24809]

Not placed at a step:
Other members. Genes: ilv-4 (NCU01666, Q1K5I3)
